AGORA2 Eremococcus coleocola ACS 139 V Col8, a genome-scale metabolic model of Eremococcus coleocola ACS 139 V Col8: subsystems with one or two reactions

Carbon fixation pathways in prokaryotes
- 3-hydroxypropanoyl-CoA(4-) <-> H2O + acryloyl-CoA(4-) in the cytosol. 3-Hydroxypropionyl-CoA hydro-lyase, encoded by HMPREF9257_RS07145 or HMPREF9257_RS08010 or HMPREF9257_RS07170.

Pentose and glucuronate interconversions
- L-arabinitol + NADP+ <-> L-arabinose + H+ + NADPH in the cytosol. L-arabinitol:NADP oxidoreductase (EC 1.1.1.21), encoded by HMPREF9257_RS01975 or HMPREF9257_RS08245.
- H2O + 2 NAD+ + UDPglucose <-> 3 H+ + 2 NADH + UDP-D-glucuronate in the cytosol. UDPglucoseNAD+ oxidoreductase (EC 1.1.1.22), no gene assigned.

Tryptophan metabolism
- 2 Acetyl-CoA <-> Acetoacetyl-CoA + CoA in the cytosol. Acetyl Coenzyme A C-Acetyltransferase (EC 2.3.1.9), encoded by (HMPREF9257_RS07990 or HMPREF9257_RS08205 or HMPREF9257_RS07155 or HMPREF9257_RS07130 or HMPREF9257_RS07285) or (HMPREF9257_RS07285 or HMPREF9257_RS07155 or HMPREF9257_RS07130 or HMPREF9257_RS08205 or HMPREF9257_RS07990).

Purine synthesis
- 5-amino-1-(5-phospho-D-ribosyl)imidazole + ATP + Bicarbonate -> 5-amino-1-(5-phospho-D-ribosyl)imidazole-4-carboxylate + ADP + H+ + phosphate in the cytosol. Phosphoribosylaminoimidazole carboxylase (EC 4.1.1.21), encoded by HMPREF9257_RS05500 and unknown gene.

Biotin metabolism
- Holocarboxylase (biotin covalent bound to Lys residue of apoC) + ATP + Bicarbonate -> ADP + Carboxybiotin-carboxyl-carrier protein + H+ + phosphate in the cytosol. biotin-carboxyl-carrier-protein:carbon-dioxide ligase (ADP-forming), encoded by unknown gene and HMPREF9257_RS07055 and unknown genes.

Heme synthesis
- Coproporphyrinogen III + 2 H+ + O2 -> 2 CO2 + 2 H2O + Protoporphyrinogen IX in the cytosol. Coproporphyrinogen Oxidase (O2 Required) (EC 1.3.3.3), encoded by HMPREF9257_RS05760.

Lysine metabolism
- H2O + N6-Acetyl-LL-2,6-diaminoheptanedioate <-> LL-2,6-Diaminoheptanedioate + Acetate in the cytosol. N-acetyl-L,L-diaminopimelate deacetylase (EC 3.5.1.47), encoded by HMPREF9257_RS04040 or HMPREF9257_RS08525 or HMPREF9257_RS00145 or HMPREF9257_RS07315.
- L-2-Amino-6-oxopimelate -> H2O + H+ + 2,3,4,5-Tetrahydrodipicolinate in the cytosol. L-2-Amino-6-oxopimelate conversion to 2,3,4,5-Tetrahydrodipicolinate (spontaneous), no gene assigned.

Drug metabolism
- Gemcitabine + H2O + H+ -> 2,2-Difluorodeoxyuridine + Ammonium in the cytosol. Cytidine Deaminase (Gemcitabine), encoded by 908337.3.1252.peg.

Urea cycle
- L-Glutamate 5-semialdehyde -> 1-Pyrroline-5-carboxylate + H2O + H+ in the cytosol. L-Glutamate 5-Semialdehyde Dehydratase (Spontaneous), no gene assigned.
- Carbamoyl phosphate + Ornithine <-> L-citrulline + H+ + phosphate in the cytosol. ornithine carbamoyltransferase (EC 2.1.3.3), encoded by HMPREF9257_RS01525.

tRNA Charging
- ATP + L-glutamate + tRNA (Glu) -> AMP + L-Glutamyl-tRNA(Glu) + Diphosphate in the cytosol. Glutamyl-tRNA synthetase (EC 6.1.1.17), encoded by HMPREF9257_RS03600.

Histidine metabolism
- H2O + imidazole-4-acetaldehyde + NAD+ -> 2 H+ + imidazol-4-ylacetate + NADH in the cytosol. Imidazole Acetaldeyde Dehydrogenase (EC 1.2.1.3), encoded by HMPREF9257_RS08250.

Unassigned
- H+ + Oxaloacetate -> CO2 + Pyruvate in the cytosol. Oxaloacetate Decarboxylase (EC 1.1.1.38, 1.1.1.40, 4.1.1.-, 4.1.1.3), encoded by HMPREF9257_RS07080 or HMPREF9257_RS07075.

Oxidative phosphorylation
- H2O + Diphosphate -> H+ + 2 phosphate in the cytosol. Inorganic Diphosphatase (EC 3.6.1.1), encoded by HMPREF9257_RS03795.

Lipoate metabolism
- ATP + Lipoate <-> lipoyl-AMP(1-) + Diphosphate in the cytosol. RE1944 (EC 2.3.1.65), encoded by HMPREF9257_RS08430 or HMPREF9257_RS07605.

ROS detoxification
- 2 H+ + 2 superoxide -> Hydrogen peroxide + O2 in the cytosol. Superoxide Dismutase (EC 1.15.1.1), encoded by HMPREF9257_RS03190.
- Hydrogen peroxide + Reduced thioredoxin -> 2 H2O + Oxidized thioredoxin in the cytosol. hydrogen peroxide reductase (thioredoxin) (EC 1.11.1.7), encoded by HMPREF9257_RS00955.

Others
- H2O + Peptide-L-methionine + Oxidized thioredoxin <-> Peptide-L-methionine (R)-S-oxide + Reduced thioredoxin in the cytosol. Peptide-methionine thioredoxin-disulfide S-oxidoreductase, encoded by HMPREF9257_RS00435 or HMPREF9257_RS08465.

Sulfur metabolism
- H+ + NADPH + Oxidized thioredoxin <-> NADP+ + Reduced thioredoxin in the cytosol. Thioredoxin reductase (EC 1.8.1.9), encoded by HMPREF9257_RS02375 or HMPREF9257_RS03100.

Tyrosine metabolism
- 2-Oxoglutarate + L-tyrosine <-> 3-(4-hydroxyphenyl)pyruvate + L-glutamate in the cytosol. Tyrosine Transaminase (EC 2.6.1.1, 2.6.1.5, 2.6.1.57, 2.6.1.9), encoded by HMPREF9257_RS08350 or HMPREF9257_RS07630.